Xylan Metabolism in Siansivirga zeaxanthinifaciens CC SAMT 1
Subsystem of EMBL GEMs Siansivirga zeaxanthinifaciens CC SAMT 1, a genome-scale metabolic model of Siansivirga zeaxanthinifaciens CC SAMT 1. It holds 6 reactions and 2 genes.
The model file names no subsystems; reactions are grouped by the subsystem or pathway that their identifiers have in BiGG, VMH, KEGG or MetaCyc, so a group may be only a fragment of its pathway.

reaction | equation | compartment | EC | gene rule | PMID
GLCURS1: Alpha-glucuronidase, de-branching xylan | H2O + Xylan (4 backbone units, 1 glcur side chain) ⇌ D-Glucuronate + Xylotetraose | cytosol | - | - | -
XYLOS1: Exo-xylosidase | 3 H2O + Xylotetraose ⇌ 4 D-Xylose | cytosol | - | WP_052647515.1 | -
XYLOS2: Exo-xylosidase | 2 H2O + Xylotriose ⇌ 3 D-Xylose | cytosol | - | WP_052647515.1 | -
XYLOS3: Exo-xylosidase | H2O + Xylobiose ⇌ 2 D-Xylose | cytosol | - | WP_052647515.1 | -
XYL2e: Xylanase (endo-acting) (extracellular) | H2O + Xylan (12 backbone units, 3 glcur side chain) → Xylan (4 backbone units, 1 glcur side chain) + Xylan (8 backbone units, 2 glcur side chain) | extracellular space | - | WP_044638462.1 | -
XYLe: Xylanase (endo-acting) (extracellular) | H2O + Xylan (8 backbone units, 2 glcur side chain) → 2 Xylan (4 backbone units, 1 glcur side chain) | extracellular space | - | WP_044638462.1 | -